Organism: Halodesulfovibrio spirochaetisodalis. Proteins placed by automatic annotation (unreviewed entries).

Member: trehalose-phosphatase (EC 3.1.3.12). Genes: SP90_03660 (A0A1B7XJN1)
  alpha,alpha-trehalose 6-phosphate + H2O = alpha,alpha-trehalose + phosphate [RHEA:23420]

Pathway: trehalose biosynthesis (glycan biosynthesis) in Halodesulfovibrio spirochaetisodalis.
